MapMan bin: Amino acid metabolism > amino acid degradation > branched-chain amino acids > leucine > methylcrotonoyl-CoA carboxylase heterodimer > subunit alpha
Species: Physcomitrium patens
Database: MapMan bin assignment (MapMan store resource 542)
Identifier: 4.6.7.5.1.1
Parent bin: Amino acid metabolism > amino acid degradation > branched-chain amino acids > leucine > methylcrotonoyl-CoA carboxylase heterodimer

Genes assigned to this bin (1):
- pp3c18_10570v3.1
